# F751_0857 targets

Organism: Auxenochlorella protothecoides
Source: PlantRegMap
Method: promoter scan with the factor's binding motif, no further support

Genes with the motif in their promoter (55):
F751_0021, F751_0764, F751_0902, F751_0914, F751_1066, F751_1138, F751_1189, F751_1258, F751_1276, F751_1312, F751_1430, F751_1770, F751_1857, F751_1877, F751_2064, F751_2190, F751_2191, F751_2590, F751_2769, F751_2784, F751_2787, F751_2788, F751_2959, F751_3378, F751_3394,
F751_3395, F751_3425, F751_3557, F751_3612, F751_3647, F751_3694, F751_3727, F751_3741, F751_3924, F751_4128, F751_4132, F751_4326, F751_4331, F751_4519, F751_4520, F751_4833, F751_4868, F751_5107, F751_5464, F751_5529, F751_5587, F751_5760, F751_5761, F751_5798, F751_5799,
F751_5879, F751_6117, F751_6433, F751_6523, F751_6992

Product: Transcription factor BIM2
